2021364.4 (emmamglass/bacterialvaginosis_interactions): Valine, leucine and isoleucine biosynthesis
Organism: Bifidobacteriaceae bacterium N170
3 reactions and 3 genes.
The model file names no subsystems; reactions are grouped by the subsystem or pathway that their identifiers have in BiGG, VMH, KEGG or MetaCyc, so a group may be only a fragment of its pathway.
The model names genes by KEGG entries, such as gvg:HMPREF0421_20226. These are probably homologs, not this organism's own genes.

1. Valine--Pyruvate Aminotransferase (rxn29946_c), EC 2.6.1.66
   L-Valine + Pyruvate <=> 3-Methyl-2-oxobutanoate + L-Alanine  (cytosol)
   Genes: gvg:HMPREF0421_20226 or gvg:HMPREF0421_20798

2. Acetolactate Synthase (rxn27667_c), EC 2.2.1.6
   Pyruvate + H+ + 2-Oxobutyrate <=> CO2 + 2-Aceto-2-hydroxybutanoate  (cytosol)
   Genes: gvh:HMPREF9231_0674

3. (S)-2-acetolactate pyruvate-lyase (carboxylating) (rxn30334_c), EC 2.2.1.6, 4.1.3.18
   2 Pyruvate + H+ => CO2 + (2S)-2-hydroxy-2-methyl-3-oxobutanoate  (cytosol)
   Genes: gvh:HMPREF9231_0674

Genes: gvg:HMPREF0421_20226, gvg:HMPREF0421_20798, gvh:HMPREF9231_0674